Organism: Sulfurimonas crateris. Proteins placed by automatic annotation (unreviewed entries).

Sub-pathway: succinate from succinyl-CoA (ligase route)
Step 1 of 1: succinate--CoA ligase (ADP-forming) (EC 6.2.1.5); succinate--CoA ligase (GDP-forming) (EC 6.2.1.4). Genes: sucD (FCU45_04505, A0A4U2Z6C7), sucC (FCU45_04510, A0A4U2Z6M6)
  succinate + ATP + CoA = succinyl-CoA + ADP + phosphate [RHEA:17661]
  GTP + succinate + CoA = succinyl-CoA + GDP + phosphate [RHEA:22120]

Sub-pathway: fumarate from succinate (eukaryal route)
Step 1 of 1: succinate dehydrogenase (EC 1.3.5.1). Genes: sdhA (FCU45_04010, A0A4U2Z851)
  a quinone + succinate = fumarate + a quinol [RHEA:40523]

Sub-pathway: (S)-malate from fumarate
Step 1 of 1: fumarate hydratase (EC 4.2.1.2). Genes: fumC (FCU45_04515, A0A4U2Z6N1)
  (S)-malate = fumarate + H2O [RHEA:12460]

Sub-pathway: oxaloacetate from (S)-malate (quinone route)
Step 1 of 1: malate dehydrogenase (quinone) (EC 1.1.5.4). Genes: FCU45_08270 (A0A4U2Z449)
  (S)-malate + a quinone = a quinol + oxaloacetate [RHEA:46012]

Sub-pathway: isocitrate from oxaloacetate
Step 1 of 2: citrate synthase (unknown stereospecificity) (EC 2.3.3.16); citrate (Si)-synthase (EC 2.3.3.1). Genes: FCU45_00250 (A0A4U2Z965)
  oxaloacetate + acetyl-CoA + H2O = citrate + CoA + H(+) [RHEA:16845]
Step 2 of 2: aconitate hydratase (EC 4.2.1.3); 2-methylisocitrate dehydratase (EC 4.2.1.99). Genes: acnB (FCU45_04555, A0A4U2Z6E0)
  citrate = D-threo-isocitrate [RHEA:10336]
  (2S,3R)-3-hydroxybutane-1,2,3-tricarboxylate = 2-methyl-cis-aconitate + H2O [RHEA:17941]

Not placed at a step:
Other members. Genes: FCU45_11435 (A0A4U2Z2L2)

Pathway: tricarboxylic acid cycle (carbohydrate metabolism) in Sulfurimonas crateris.
